# LOC106301939 targets (part 5 of 6)

Organism: Brassica oleracea
Source: PlantRegMap

Genes with the motif in their promoter, continued:
LOC106322717, LOC106323070, LOC106313084, LOC106324649, LOC106327580, LOC106311659, LOC106338996, LOC106299099, LOC106330500, LOC106296712, LOC106337339, LOC106293058, LOC106292745, LOC106336506, LOC106299222, LOC106303510, LOC106330780, LOC106293994, LOC106309586, LOC106292455, LOC106324707, LOC106292584, LOC106310308, LOC106317404, LOC106321147,
LOC106305148, LOC106321700, LOC106312299, LOC106324934, LOC106327329, LOC106333441, LOC106336243, LOC106327492, LOC106341320, LOC106307167, LOC106319043, LOC106312208, LOC106343955, LOC106292775, LOC106331585, LOC106345032, LOC106339431, LOC106295117, LOC106332367, LOC106323649, LOC106296094, LOC106303181, LOC106344206, LOC106316011, LOC106320305,
LOC106344343, LOC106298141, LOC106310458, LOC106325638, TRNAS-GCU, LOC106293967, LOC106312124, LOC106321517, LOC106335476, LOC106307910, LOC106335974, LOC106309885, LOC106327087, LOC106310000, LOC106326690, LOC106308427, LOC106336943, LOC106298598, LOC106312974, LOC106298447, LOC106298398, LOC106327782, LOC106332328, LOC106317984, LOC106330530,
LOC106302130, LOC106335113, LOC106341256, LOC106344700, LOC106313864, LOC106326349, LOC106303504, LOC106304511, LOC106342901, LOC106310182, LOC106342067, LOC106301477, LOC106300177, LOC106343577, LOC106342243, LOC106310845, LOC106303775, LOC106320582, LOC106335534, LOC106341529, LOC106317026, LOC106338625, LOC106311827, LOC106332985, LOC106342739,
LOC106339551, LOC106330369, LOC106326067, LOC106323233, LOC106339726, LOC106330164, LOC106332260, LOC106316518, LOC106318855, LOC106295909, LOC106335712, LOC106317355, LOC106300071, LOC106341651, TRNAP-AGG, LOC106320314, LOC106303153, LOC106300676, LOC106324407, LOC106297367, LOC106306028, LOC106300134, LOC106296466, LOC106303073, LOC106308559,
LOC106342632, LOC106341900, LOC106328468, LOC106319863, LOC106314464, LOC106327047, LOC106333344, LOC106323148, LOC106328133, LOC106339776, LOC106334785, LOC106298281, LOC106296394, TRNAR-CCG, LOC106328363, LOC106340538, LOC106304766, LOC106312588, LOC106324010, LOC106341016, LOC106300167, LOC106306994, LOC106328689, LOC106295685, LOC106307760,
LOC106302599, LOC106311164, LOC106315230, LOC106318836, LOC106327761, LOC106320400, LOC106327643, LOC106334571, LOC106343144, LOC106296236, LOC106302751, LOC106306727, LOC106343992, LOC106317890, LOC106301642, LOC106301046, LOC106308214, LOC106294683, LOC106320798, LOC106327035, LOC106301037, LOC106312417, LOC106327973, LOC106311690, LOC106298888,
LOC106320543, LOC106336955, LOC106344304, LOC106309266, LOC106293971, LOC106340626, LOC106333981, LOC106342436, LOC106314471, LOC106324965, LOC106296952, LOC106292845, LOC106327510, LOC106301403, LOC106310936, LOC106303935, LOC106334084, LOC106300187, LOC106315382, LOC106336460, LOC106342865, LOC106313789, LOC106295958, LOC106292266, LOC106342559,
LOC106306416, LOC106335689, LOC106294650, LOC106324494, LOC106310054, LOC106341599, LOC106317248, LOC106338865, LOC106326544, LOC106302033, LOC106343775, LOC106341727, LOC106345138, LOC106315531, LOC106328485, LOC106329842, LOC106309150, LOC106340348, LOC106293015, LOC106314126, LOC106332672, LOC106308469, LOC106344556, LOC106321193, LOC106296239,
LOC106313920, LOC106293027, LOC106293821, LOC106304048, LOC106306137, LOC106307585, LOC106305120, LOC106295128, LOC106293675, LOC106298837, LOC106321394, LOC106342891, LOC106317297, LOC106326080, LOC106301259, LOC106337267, LOC106343952, LOC106341072, LOC106297999, LOC106326634, LOC106302358, LOC106315511, LOC106309875, LOC106307475, LOC106295263,
LOC106330319, LOC106319334, LOC106293055, LOC106308927, LOC106296538, LOC106336994, LOC106294584, LOC106323953, LOC106294100, LOC106314440, LOC106299509, LOC106339566, LOC106306227, LOC106299538, LOC106314509, LOC106320994, LOC106311943, LOC106328116, LOC106308276, LOC106297178, LOC106314255, LOC106342409, LOC106307513, LOC106334845, LOC106295762,
LOC106299501, LOC106319817, LOC106331483, LOC106335991, LOC106326935, LOC106307222, LOC106334547, LOC106311019, LOC106309398, orf101f, LOC106306027, LOC106342990, LOC106296708, LOC106335002, LOC106336965, LOC106302083, LOC106301553, LOC106311911, LOC106318722, LOC106341569, LOC106328547, LOC106343972, LOC106332329, LOC106320391, LOC106299096,
LOC106308871, LOC106327084, LOC106306477, LOC106313416, LOC106343956, LOC106341353, LOC106335512, LOC106318353, LOC106306834, LOC106327927, LOC106330107, LOC106341886, LOC106326779, LOC106330623, LOC106327741, LOC106329135, LOC106325354, LOC106345029, LOC106313242, LOC106305377, LOC106328648, LOC106333200, LOC106329495, LOC106308270, LOC106300384,
LOC106309280, LOC106311898, LOC106292724, LOC106297540, LOC106319968, LOC106328296, LOC106303810, LOC106316730, LOC106328429, LOC106306815, LOC106320167, LOC106310643, LOC106305630, LOC106303895, LOC106299348, LOC106310945, LOC106318448, LOC106331108, LOC106333708, LOC106314956, LOC106344218, LOC106312323, LOC106296201, LOC106303119, LOC106323336,
LOC106345000, LOC106326401, LOC106312723, LOC106317997, LOC106306236, LOC106300845, LOC106321258, LOC106335750, LOC106333397, LOC106305218, LOC106337553, LOC106308790, LOC106309148, LOC106339661, LOC106331186, LOC106340600, LOC106345135, LOC106334469, LOC106313548, LOC106312398, LOC106320686, LOC106303001, LOC106313142, LOC106308992, LOC106321075,
LOC106335217, LOC106337252, LOC106296783, LOC106298152, LOC106308453, LOC106296107, LOC106311348, LOC106328114, LOC106321225, LOC106337814, LOC106312836, LOC106295284, LOC106295423, LOC106323934, LOC106335537, LOC106333786, LOC106297510, LOC106337613, LOC106326005, LOC106316703, LOC106314004, LOC106305220, LOC106332403, LOC106333381, LOC106314297,
LOC106318256, LOC106312937, LOC106300659, LOC106299251, LOC106315949, LOC106341882, LOC106339018, LOC106344418, LOC106309192, LOC106332127, LOC106302075, LOC106329390, LOC106333393, LOC106303503, LOC106339485, LOC106305966, LOC106315196, LOC106323764, LOC106324987, LOC106320992, LOC106311992, LOC106330689, LOC106334722, LOC106325504, LOC106344318,
LOC106317949, LOC106315485, LOC106324495, LOC106295339, LOC106322675, LOC106339555, LOC106326592, LOC106300867, LOC106294971, LOC106338154, LOC106303484, LOC106296544, LOC106335220, LOC106304896, LOC106320589, LOC106339283, LOC106336170, LOC106340624, LOC106328381, LOC106328496, LOC106343622, LOC106317301, LOC106308892, LOC106293233, LOC106294765,
LOC106318820, LOC106299732, LOC106326897, LOC106314581, LOC106309542, LOC106294746, LOC106329054, LOC106307071, LOC106292307, LOC106316238, LOC106304113, LOC106337627, LOC106301763, LOC106313214, LOC106336611, LOC106309641, LOC106339470, LOC106340467, LOC106335923, LOC106333377, LOC106293017, LOC106331969, LOC106337653, LOC106304208, LOC106296830,
LOC106305896, LOC106338064, LOC106299539, LOC106317959, LOC106315495, TRNAT-AGU, LOC106295621, LOC106326079, LOC106296401, LOC106295691, LOC106338859, LOC106342786, LOC106327697, LOC106318828, LOC106298793, LOC106292500, LOC106334289, LOC106315792, LOC106294276, LOC106333323, LOC106315514, LOC106325186, LOC106324369, LOC106327328, LOC106340828,
LOC106315923, LOC106320490, LOC106302595, LOC106298084, LOC106316358, LOC106295699, LOC106338052, LOC106329198, LOC106298600, LOC106341144, LOC106331304, LOC106292851, LOC106304181, LOC106335593, LOC106343271, LOC106299505, LOC106306045, LOC106328714, LOC106294405, LOC106297227, LOC106298237, LOC106303582, LOC106313314, LOC106329042, LOC106305513,
LOC106310800, LOC106307435, LOC106316732, LOC106296855, LOC106324945, LOC106314537, LOC106338453, LOC106334732, LOC106332951, LOC106327501, LOC106296122, LOC106307495, LOC106306950, LOC106317562, LOC106297563, LOC106306765, LOC106331642, LOC106296727, LOC106300714, LOC106341439, LOC106332102, LOC106329937, LOC106336200, LOC106318379, LOC106334821,
LOC106311056, LOC106303040, LOC106334749, LOC106311210, LOC106329325, LOC106332266, LOC106336225, LOC106320439, LOC106318831, LOC106339002, LOC106300748, LOC106339492, LOC106294134, LOC106295032, LOC106316612, LOC106326787, LOC106327687, LOC106296373, LOC106297168, LOC106315220, LOC106320667, LOC106336442, LOC106298470, LOC106333298, LOC106344382,
LOC106293928, LOC106304440, LOC106303623, LOC106292649, LOC106311284, LOC106306173, LOC106313926, LOC106299154, LOC106296257, LOC106326325, LOC106343311, LOC106340516, LOC106306549, LOC106300248, LOC106320711, LOC106292333, LOC106323766, LOC106296609, LOC106327716, LOC106296669, LOC106315506, LOC106329385, LOC106335617, LOC106317943, LOC106335598,
LOC106321161, LOC106301120, LOC106300833, LOC106294832, LOC106328398, LOC106310331, LOC106319829, LOC106321000, LOC106298277, LOC106322504, LOC106334962, LOC106310503, LOC106304051, LOC106295022, TRNAF-GAA, LOC106305022, LOC106343118, LOC106343172, LOC106329624, LOC106300447, LOC106315431, LOC106298404, LOC106331371, LOC106340104, LOC106333199,
LOC106310108, LOC106333321, LOC106327542, LOC106300919, LOC106322820, LOC106305737, LOC106326309, LOC106306823, LOC106312956, LOC106320760, LOC106331911, LOC106292264, LOC106297984, LOC106292268, LOC106329786, LOC106295592, LOC106331964, LOC106325448, LOC106338077, LOC106311204, LOC106306036, LOC106329038, LOC106322503, LOC106312946, LOC106316869,
LOC106317616, LOC106294952, LOC106317872, LOC106323601, LOC106311460, LOC106315853, LOC106313729, LOC106329788, LOC106305437, LOC106314479, LOC106320731, LOC106322083, LOC106325967, LOC106302922, LOC106306537, LOC106307478, LOC106331459, LOC106340945, LOC106319129, LOC106317929, LOC106311337, LOC106320053, LOC106293444, LOC106328424, LOC106305469,
LOC106324213, LOC106312363, LOC106300409, LOC106339200, LOC106342342, LOC106339715, LOC106307330, LOC106315656, LOC106336508, LOC106312019, LOC106316745, LOC106293204, LOC106341106, LOC106326319, LOC106310492, LOC106319726, LOC106293378, LOC106306206, LOC106331928, LOC106328898, LOC106327269, LOC106307170, LOC106306005, LOC106331302, LOC106317284,
LOC106316529, LOC106323103, LOC106343753, LOC106328862, LOC106330967, LOC106326287, LOC106327147, LOC106303345, LOC106336987, LOC106315615, LOC106330718, LOC106336436, LOC106294967, LOC106313933, LOC106297302, LOC106318176, LOC106292403, LOC106342264, LOC106337256, LOC106300815, LOC106328621, LOC106327924, LOC106332390, LOC106335506, LOC106342648,
LOC106293364, LOC106304320, LOC106332461, LOC106343803, LOC106332868, LOC106312902, LOC106301051, LOC106310172, LOC106333870, LOC106334779, LOC106319554, LOC106294609, LOC106328822, LOC106337834, LOC106319104, LOC106325531, LOC106341560, LOC106308301, LOC106314423, LOC106324802, LOC106339638, LOC106313980, LOC106312456, LOC106296613, LOC106318262,
LOC106314392, LOC106296641, LOC106316436, LOC106334614, LOC106307022, LOC106293562, LOC106331386, LOC106328834, LOC106301738, LOC106301343, LOC106323774, LOC106318819, LOC106313188, LOC106305321, LOC106333574, LOC106313114, LOC106342112, LOC106303928, LOC106340670, LOC106304874, LOC106305975, LOC106313001, LOC106329099, LOC106311814, LOC106344607,
LOC106305674, LOC106298054, LOC106310769, LOC106300359, LOC106301942, LOC106299496, LOC106313180, LOC106309969, LOC106336390, LOC106344002, LOC106327031, LOC106298484, LOC106330953, LOC106332132, LOC106337011, LOC106338113, LOC106329768, LOC106326746, LOC106331287, LOC106307912, LOC106311258, LOC106332884, LOC106307939, LOC106312292, LOC106296406,
LOC106325026, LOC106340461, LOC106324179, LOC106297533, LOC106334121, LOC106327779, LOC106318164, LOC106318198, LOC106324257, LOC106322564, LOC106323049, LOC106333091, LOC106314946, LOC106330880, LOC106310938, LOC106326971, LOC106295034, LOC106329332, LOC106322314, LOC106316885, LOC106341883, LOC106340842, LOC106333991, LOC106300202, LOC106328895,
LOC106321398, LOC106306213, LOC106339304, LOC106308616, LOC106342266, LOC106307548, LOC106326360, LOC106339848, LOC106321068, LOC106305716, LOC106301109, LOC106342397, LOC106299025, LOC106307152, LOC106315808, LOC106337366, LOC106327449, LOC106309211, LOC106327497, LOC106293024, LOC106338367, LOC106309619, LOC106327575, LOC106315294, LOC106328587,
LOC106335945, LOC106302771, LOC106292522, LOC106329415, LOC106339769, LOC106340284, LOC106298193, LOC106330826, LOC106331543, LOC106311730, LOC106316099, LOC106336665, LOC106318718, LOC106322724, LOC106307323, LOC106325489, LOC106326137, LOC106336244, LOC106328273, LOC106311530, LOC106292733, LOC106344314, LOC106299059, LOC106306598, LOC106336810,
LOC106322941, LOC106294955, LOC106297512, LOC106337033, LOC106334609, LOC106324231, LOC106318296, LOC106299498, LOC106343814, LOC106334650, LOC106307792, LOC106329460, LOC106316110, LOC106299008, LOC106305153, LOC106315618, LOC106298511, LOC106334673, LOC106299313, LOC106338584, LOC106329237, LOC106315380, LOC106308848, LOC106342829, LOC106336004,
LOC106326321, LOC106297520, LOC106336618, LOC106300166, LOC106298565, LOC106293059, LOC106294289, LOC106332055, LOC106303724, LOC106309278, LOC106312519, LOC106321575, LOC106293622, LOC106301499, LOC106307660, LOC106310942, LOC106307202, LOC106311270, LOC106312231, LOC106294220, LOC106318307, LOC106322985, LOC106296676, LOC106332354, LOC106332825,
LOC106300708, LOC106336640, LOC106345034, LOC106334066, LOC106314907, LOC106299397, LOC106323270, LOC106300099, LOC106316368, LOC106294323, LOC106300643, LOC106324323, LOC106299513, LOC106317241, LOC106322484, LOC106325944, LOC106331407, LOC106313384, LOC106300545, LOC106300698, LOC106336397, LOC106326024, LOC106330159, LOC106337771, LOC106295535,
LOC106310013, LOC106309857, LOC106342678, LOC106341318, LOC106337065, LOC106343127, LOC106314883, LOC106296867, LOC106315507, LOC106305064, LOC106313568, LOC106330289, LOC106341516, LOC106322591, LOC106318995, LOC106317584, LOC106310002, TRNAN-GUU, LOC106342606, LOC106328268, LOC106342315, LOC106318633, LOC106299123, LOC106293707, LOC106296029,
LOC106301453, LOC106327098, LOC106312022, LOC106312267, LOC106342714, LOC106329103, LOC106296023, LOC106300681, LOC106298427, LOC106315152, LOC106324971, TRNAL-AAG, LOC106295830, LOC106316179, LOC106324081, LOC106340205, LOC106305346, LOC106293388, LOC106333414, LOC106341376, LOC106330755, LOC106295232, LOC106339579, LOC106328549, LOC106316531,
LOC106299515, LOC106330915, LOC106330112, LOC106339739, LOC106292632, LOC106337455, LOC106330641, LOC106326103, LOC106336756, LOC106302082, LOC106335706, LOC106344539, LOC106295769, LOC106315880, LOC106306230, LOC106300905, LOC106319087, LOC106316600, LOC106332892, LOC106340178, LOC106301395, LOC106303946, LOC106299097, LOC106310688, LOC106339499,
LOC106326462, LOC106303948, LOC106300297, LOC106299425, LOC106312119, LOC106320197, LOC106325347, LOC106312704, LOC106304653, LOC106335309, LOC106323859, LOC106298269, LOC106306034, LOC106327625, LOC106320523, LOC106311964, LOC106312391, LOC106318422, LOC106332571, LOC106297854, LOC106320017, LOC106319296, LOC106299639, LOC106299391, LOC106320931,
LOC106325779, LOC106329069, LOC106313192, LOC106308596, LOC106332952, LOC106298375, LOC106317675, LOC106293269, LOC106300054, LOC106308145, LOC106308311, LOC106322615, LOC106324722, LOC106311315, LOC106304987, LOC106306925, LOC106302049, LOC106319029, LOC106337600, LOC106337109, LOC106337154, LOC106335576, LOC106332551, LOC106342706, LOC106297980,
LOC106333748, LOC106341366, LOC106312173, LOC106313244, LOC106311779, LOC106308846, LOC106298411, LOC106308883, LOC106325914, LOC106338401, LOC106335250, LOC106337551, LOC106292365, LOC106341561, LOC106313399, LOC106303695, LOC106298872, LOC106342299, LOC106316213, LOC106318953, LOC106309366, LOC106301215, LOC106318733, LOC106306911, LOC106312063,
LOC106319737, LOC106314462, LOC106296254, LOC106335378, LOC106310135, LOC106329999, LOC106336258, LOC106334216, LOC106313087, LOC106301192, LOC106320611, LOC106304363, LOC106341628, LOC106313534, LOC106325612, LOC106294487, LOC106320085, LOC106317861, LOC106323607, LOC106305401, LOC106302191, LOC106309837, LOC106330961, LOC106341931, LOC106300786,
LOC106307845, LOC106299199, LOC106308742, LOC106343872, LOC106309018, LOC106306071, LOC106297369, LOC106295136, LOC106327132, LOC106306133, LOC106328616, LOC106339249, LOC106325534, LOC106333740, LOC106304802, LOC106333788, LOC106340831, LOC106314032, LOC106304522, LOC106323655, LOC106304401, LOC106339186, LOC106301848, LOC106306991, LOC106335609,
LOC106303696, LOC106303226, LOC106320058, LOC106326234, LOC106312420, LOC106326163, LOC106331480, LOC106313999, LOC106297240, LOC106306850, LOC106305772, LOC106311038, LOC106342316, LOC106296086, LOC106331665, LOC106307683, LOC106339574, LOC106300720, LOC106312994, LOC106319536, LOC106341066, LOC106340464, LOC106316504, LOC106307094, LOC106330416,
LOC106301536, LOC106308231, LOC106312879, LOC106298497, LOC106316172, LOC106325515, LOC106334620, LOC106299863, LOC106319587, LOC106345038, LOC106309621, LOC106311524, LOC106338109, LOC106331549, LOC106328562, LOC106311696, LOC106324952, LOC106307221, LOC106332739, LOC106317397, LOC106307100, LOC106326635, LOC106323948, LOC106312834, LOC106338780,
LOC106328334, LOC106324881, LOC106339608, LOC106321295, LOC106319374, LOC106313629, LOC106311321, LOC106311288, LOC106323792, LOC106343015, LOC106293670, LOC106330084, LOC106307589, LOC106342034, LOC106331662, LOC106293704, LOC106344237, LOC106335956, LOC106294017, LOC106342422, LOC106339508, LOC106299101, LOC106344560, LOC106292789, LOC106310868,
LOC106296635, LOC106323844, LOC106292685, LOC106299359, LOC106306108, LOC106311678, LOC106308413, LOC106318872, LOC106312523, LOC106326682, LOC106317912, LOC106303418, LOC106301516, LOC106305381, LOC106295188, LOC106339195, LOC106317874, LOC106334730, LOC106333568, LOC106306118, LOC106343129, LOC106314787, LOC106319055, LOC106297490, LOC106343983,
LOC106296289, LOC106342285, LOC106325398, LOC106342387, LOC106327032, LOC106303383, LOC106315373, LOC106298989, LOC106334124, LOC106330620, LOC106336998, LOC106307671, LOC106300856, LOC106306298, LOC106309341, LOC106308862, LOC106296786, LOC106331624, LOC106335429, LOC106326657, LOC106316174, LOC106319702, LOC106318983, LOC106341274, LOC106344122,
LOC106330323, LOC106333801, LOC106308190, LOC106333863, LOC106308426, LOC106329238, LOC106305887, LOC106338566, LOC106343413, LOC106316297, LOC106306487, LOC106306664, LOC106333392, LOC106314127, LOC106340653, LOC106317850, LOC106317101, LOC106323818, LOC106306332, LOC106341047, LOC106312205, LOC106336277, LOC106335993, LOC106310854, LOC106318169,
LOC106315144, LOC106296572, LOC106338190, LOC106308531, LOC106328717, LOC106307618, LOC106326946, LOC106335377, LOC106316075, LOC106303603, LOC106312253, LOC106305991, LOC106299891, LOC106311578, LOC106316248, LOC106303231, LOC106303876, LOC106318644, LOC106312981, LOC106336547, LOC106297239, LOC106327387, LOC106343460, LOC106320039, LOC106338059,
LOC106298809, LOC106333484, LOC106309186, LOC106321360, LOC106334173, LOC106337213, LOC106327660, LOC106344472, LOC106318589, LOC106321002, LOC106322645, LOC106308334, LOC106323487, LOC106322785, LOC106324984, LOC106300909, LOC106334176, LOC106293950, LOC106321245, LOC106328589, LOC106341716, LOC106338582, LOC106317487, LOC106321601, LOC106319877,
LOC106335430, LOC106333974, LOC106336141, LOC106319466, LOC106296033, LOC106306244, LOC106300222, LOC106299400, LOC106335645, LOC106320245, LOC106321340, LOC106308358, LOC106326384, LOC106328032, LOC106304984, LOC106337807, LOC106336718, LOC106310393, LOC106301944, LOC106297846, LOC106326789, LOC106325217, LOC106313989, LOC106306997, LOC106296409,
LOC106308495, LOC106313915, LOC106298487, LOC106294393, LOC106336356, LOC106319516, LOC106315494, LOC106310958, LOC106330624, LOC106338258, LOC106301666, LOC106325991, LOC106292431, LOC106309460, LOC106306287, LOC106320353, LOC106315630, LOC106309480, LOC106309699, LOC106321156, LOC106304547, LOC106303957, LOC106298353, LOC106340304, LOC106328286,
LOC106292514, LOC106326664, LOC106293276, LOC106317620, LOC106307530, LOC106294438, LOC106292990, LOC106338639, LOC106306882, LOC106332762, LOC106322991, LOC106303162, LOC106342386, LOC106316433, LOC106322781, LOC106300104, LOC106337741, LOC106325203, LOC106294840, LOC106305242, LOC106325018, LOC106305881, LOC106326631, LOC106338737, LOC106321544,
LOC106297842, LOC106344883, LOC106306065, LOC106313115, LOC106299270, LOC106296659, LOC106342935, LOC106333706, LOC106294885, LOC106324446, LOC106299257, LOC106328140, LOC106337667, LOC106298594, LOC106303196, LOC106316942, LOC106295211, LOC106297652, LOC106336617, LOC106324159, LOC106309262, LOC106314344, LOC106329194, LOC106296627, LOC106301630,
LOC106298730, LOC106295843, LOC106315775, LOC106298233, LOC106306379, LOC106331607, LOC106328577, LOC106310371, LOC106308460, LOC106314475, LOC106340489, LOC106332358, LOC106309454, LOC106342845, LOC106324260, LOC106338103, LOC106345091, LOC106343324, LOC106308720, LOC106300074, LOC106343207, LOC106323929, LOC106336425, LOC106292925, LOC106302187,
LOC106323528, LOC106294638, LOC106318764, LOC106325168, LOC106336809, LOC106293050, LOC106301145, LOC106318709, LOC106340666, LOC106314456, LOC106325525, LOC106311917, LOC106324920, LOC106323849, LOC106307516, LOC106312190, LOC106310186, LOC106326627, LOC106312428, LOC106303037, LOC106340822, LOC106344376, LOC106344663, LOC106343047, LOC106296529,
LOC106293113, LOC106317916, LOC106300653, LOC106337978, LOC106313475, LOC106300738, LOC106337010, LOC106343526, LOC106310168, LOC106332727, LOC106319337, LOC106322624, LOC106311754, LOC106313401, LOC106320537, LOC106311323, LOC106342804, LOC106306267, LOC106318630, LOC106328630, LOC106301250, LOC106316692, LOC106332613, LOC106341062, LOC106331726,
LOC106310418, LOC106336123, LOC106294801, LOC106295152, LOC106308591, LOC106318925, LOC106318768, LOC106304795, LOC106293214, LOC106297609, LOC106307678, LOC106326721, LOC106339121, LOC106298244, LOC106296506, LOC106341741, LOC106310166, LOC106294789, LOC106343087, LOC106336634, LOC106328902, LOC106332309, LOC106315079, LOC106337840, LOC106335342,
LOC106340498, LOC106299952, LOC106301234, LOC106312709, LOC106312671, LOC106323104, LOC106310937, LOC106293893, LOC106320856, LOC106338075, LOC106337096, LOC106312274, LOC106322987, LOC106335585, LOC106306033, LOC106337896, TRNAY-GUA, LOC106314250, LOC106292935, LOC106301816, LOC106323200, LOC106320363, LOC106325410, LOC106312747, LOC106294344,
LOC106337798, LOC106292969, LOC106293297, LOC106339554, LOC106307698, LOC106332307, LOC106299293, LOC106312422, LOC106317290, LOC106293918, LOC106323185, LOC106310897, LOC106320453, LOC106315849, LOC106328901, LOC106317741, LOC106292635, LOC106320862, LOC106296621, LOC106332900, LOC106341275, LOC106304492, LOC106315260, LOC106327534, LOC106329545,
LOC106342423, LOC106304464, LOC106308266, LOC106300429, LOC106318462, LOC106303927, LOC106298555, LOC106299775, LOC106322052, LOC106327138, LOC106303674, LOC106331685, LOC106296768, LOC106310457, LOC106295714, LOC106340345, LOC106298132, LOC106295118, LOC106299507, LOC106312720, LOC106303737, LOC106338251, LOC106310058, LOC106337135, LOC106343429,
LOC106299665, LOC106310603, LOC106343380, LOC106324221, LOC106336345, LOC106336593, LOC106324717, LOC106312329, LOC106302274, LOC106292590, LOC106301640, LOC106318060, LOC106317024, LOC106339406, LOC106301635, LOC106292750, LOC106310175, LOC106315439, LOC106294322, LOC106341756, LOC106293062, LOC106312318, LOC106301648, LOC106318824, LOC106336376,
LOC106306261, LOC106311093, LOC106306567, TRNAE-CUC, LOC106303386, LOC106341049, LOC106332362, LOC106310431, LOC106300535, LOC106294172, LOC106306256, LOC106328192, LOC106320874, LOC106341308, LOC106303799, LOC106299670, LOC106319465, LOC106338444, LOC106336947, LOC106312464, LOC106311252, LOC106322573, LOC106311088, LOC106298306, LOC106311782
